Protein lipoylation via endogenous pathway in Angomonas deanei

Class: Protein modification. Proteins placed by automatic annotation (unreviewed entries).

Sub-pathway: protein N(6)-(lipoyl)lysine from octanoyl-[acyl-carrier-protein]
Step 2 of 2: lipoyl synthase (EC 2.8.1.8). Genes: ADEAN_000497000 (A0A7G2CH15)
  [[Fe-S] cluster scaffold protein carrying a second [4Fe-4S](2+) cluster] + N(6)-octanoyl-L-lysyl-[protein] + 2 oxidized [2Fe-2S]-[ferredoxin] + 2 S-adenosyl-L-methionine + 4 H(+) = [[Fe-S] cluster scaffold protein] + N(6)-[(R)-dihydrolipoyl]-L-lysyl-[protein] + 4 Fe(3+) + 2 hydrogen sulfide + 2 5'-deoxyadenosine + 2 L-methionine + 2 reduced [2Fe-2S]-[ferredoxin] [RHEA:16585]

Not placed at a step:
Other members. Genes: ADEAN_000022900 (A0A7G2C285)
